Organism: Enhydra lutris kenyoni. Proteins placed by automatic annotation (unreviewed entries).

Member: tRNA (guanine(46)-N(7))-methyltransferase (EC 2.1.1.33). Genes: LOC111160182 (A0A2Y9KXJ9)
  guanosine(46) in tRNA + S-adenosyl-L-methionine = N(7)-methylguanosine(46) in tRNA + S-adenosyl-L-homocysteine [RHEA:42708]
Other members. Genes: LOC111155741 (A0A2Y9KDG9)

Pathway: N(7)-methylguanine-tRNA biosynthesis (trna modification) in Enhydra lutris kenyoni.
